L-arginine degradation via ADI pathway in Acetomicrobium thermoterrenum DSM 13490

Class: Amino-acid degradation. Proteins placed by automatic annotation (unreviewed entries).

Sub-pathway: carbamoyl phosphate from L-arginine
Step 1 of 2: arginine deiminase (EC 3.5.3.6). Genes: arcA (SAMN03080603_00286, A0A1H3DS83)
  L-arginine + H2O = L-citrulline + NH4(+) [RHEA:19597]
